A KEGG organism pathway
Organism: Venatoribacter cucullus (Prokaryotes > Bacteria > other Gammaproteobacteria > Venatoribacter)
Projected from a reference pathway through KEGG orthologs, so not all of it need apply to this organism.

[Interactions and regulation (reference wiring, genes placed by orthology)]
* Key: -> activation, -| inhibition, => induced expression, =| repressed expression, --- binding, -+- dissociation, ..> indirect effect, -/- lost interaction, ... state change.
* GJQ55_00410 [cpxA]/GJQ55_01450 [cpxA] -> GJQ55_00405 [cpxR]/GJQ55_01445 [cpxR]
* GJQ55_00405 [cpxR]/GJQ55_01445 [cpxR] => GJQ55_01825 [amiABC]; GJQ55_10100 [degP]; GJQ55_00340 [dsbA]; GJQ55_09160 [PPIA]
* GJQ55_04605 [acrA] --- GJQ55_04600 [acrB]
* the complex of GJQ55_04605 [acrA] + GJQ55_04600 [acrB] --- GJQ55_12440 [tolC]
* lpxA -> KDO2-lipid A

[Genes]
* GJQ55_00410: HAMP domain-containing protein [K07640; EC 2.7.13.3]
* GJQ55_01450: HAMP domain-containing protein [K07640; EC 2.7.13.3]
* GJQ55_00405: response regulator [K07662]
* GJQ55_01445: response regulator [K07662]
* GJQ55_01825: AMIN domain-containing protein [K01448; EC 3.5.1.28]
* GJQ55_10100: Do family serine endopeptidase [K04771; EC 3.4.21.107]
* GJQ55_00340: thiol:disulfide interchange protein [K03673; EC 1.8.4.15]
* GJQ55_09160: peptidylprolyl isomerase A [K03767; EC 5.2.1.8]
* GJQ55_04605: efflux RND transporter periplasmic adaptor subunit [K03585]
* GJQ55_04600: efflux RND transporter permease subunit [K18138]
* GJQ55_12440: TolC family outer membrane protein [K12340]
* lpxA (GJQ55_09225): acyl-ACP--UDP-N-acetylglucosamine O-acyltransferase [K00677; EC 2.3.1.129]

Name of this pathway: Cationic antimicrobial peptide (CAMP) resistance - Venatoribacter cucullus
KEGG pathway vcw01503
Class: Human Diseases > Drug resistance: antimicrobial
